Organism: Streptococcus cuniculi. Proteins placed by automatic annotation (unreviewed entries).

Sub-pathway: S-adenosyl-L-methionine from L-methionine
Step 1 of 1: methionine adenosyltransferase (EC 2.5.1.6). Genes: metK (BU202_10150, A0A1Q8E591)
  L-methionine + ATP + H2O = S-adenosyl-L-methionine + phosphate + diphosphate [RHEA:21080]

Pathway: S-adenosyl-L-methionine biosynthesis (amino-acid biosynthesis) in Streptococcus cuniculi.
